One subsystem of Gut microbiome atlas model msp_0425, a genome-scale metabolic model of unclassified Clostridiales 6 (metagenomic species pangenome msp_0425): 10 reactions.
The model file names no subsystems; reactions are grouped by the subsystem or pathway that their identifiers have in BiGG, VMH, KEGG or MetaCyc, so a group may be only a fragment of its pathway.

1. UDP-N-acetylmuramoyl-L-alanyl-D-glutamate:L-lysine ligase, EC 6.3.2.7
   ATP + L-Lysine + UDP-N-acetylmuramoyl-L-alanyl-D-glutamate → ADP + Phosphate + H+ + UDP-N-acetylmuramoyl-L-alanyl-D-glutamyl-L-lysine  (cytosol)

2. UDP-N-acetylmuramoyl-L-alanyl-D-glutamyl-L-lysine:alanyl-D-alanine, EC 6.3.2.10
   ATP + Ala-Ala + UDP-N-acetylmuramoyl-L-alanyl-D-glutamyl-L-lysine → ADP + Phosphate + H+ + UDP-N-acetylmuramoyl-L-alanyl-D-glutamyl-L-lysyl-D-alanyl-D-alanine  (cytosol)

3. UDP-N-acetylmuramoyl-L-alanyl-D-glutamate:L-lysine ligase, EC 6.3.2.7
   ATP + L-Lysine + UDP-N-acetylmuramoyl-L-alanyl-D-glutamate → ADP + Phosphate + H+ + UDP-N-acetylmuramoyl-L-alanyl-gamma-D-glutamyl-L-lysine  (cytosol)

4. UDP-N-acetylmuramoyl-L-alanyl-D-glutamyl-L-lysine:alanyl-D-alanine, EC 6.3.2.10
   ATP + Ala-Ala + UDP-N-acetylmuramoyl-L-alanyl-gamma-D-glutamyl-L-lysine → ADP + Phosphate + H+ + UDPMurAc(oyl-L-Ala-D-gamma-Glu-L-Lys-D-Ala-D-Ala)  (cytosol)

5. UDPMurAc(oyl-L-Ala-D-gamma-Glu-L-Lys-D-Ala-D-Ala):undecaprenyl-, EC 2.7.8.13
   Undecaprenylphosphate + UDPMurAc(oyl-L-Ala-D-gamma-Glu-L-Lys-D-Ala-D-Ala) ⇌ UMP + MurAc(oyl-L-Ala-D-gamma-Glu-L-Lys-D-Ala-D-Ala)-diphospho- undecaprenol  (cytosol)

6. UDPMurAc(oyl-L-Ala-D-gamma-Glu-L-Lys-D-Ala-D-Ala):undecaprenyl-, EC 2.7.8.13
   Undecaprenylphosphate + UDP-N-acetylmuramoyl-L-alanyl-D-glutamyl-6-carboxy-L-lysyl-D-alanyl- D-alanine ⇌ UMP + Undecaprenyl-diphospho-N-acetylmuramoyl-L-alanyl-D-glutamyl-meso-2-6-diaminopimeloyl-D-alanyl-D-alanine  (cytosol)

7. UDP-N-acetylglucosamine-N-acetylmuramyl-(pentapeptide)pyrophosphoryl-undecaprenol N-acetylglucosamine transferase, EC 2.4.1.227
   UDP-N-acetylglucosamine + Undecaprenyl-diphospho-N-acetylmuramoyl-L-alanyl-D-glutamyl-meso-2-6-diaminopimeloyl-D-alanyl-D-alanine ⇌ UDP + Undecaprenyl-diphospho-N-acetylmuramoyl--N-acetylglucosamine-L-ala-D-glu-meso-2-6-diaminopimeloyl-D-ala-D-ala  (cytosol)

8. UDP-N-acetylglucosamine-N-acetylmuramyl-(pentapeptide)pyrophosphoryl-undecaprenol N-acetylglucosamine transferase, EC 2.4.1.227
   UDP-N-acetylglucosamine + MurAc(oyl-L-Ala-D-gamma-Glu-L-Lys-D-Ala-D-Ala)-diphospho- undecaprenol ⇌ UDP + Undecaprenyl-diphospho-N-acetylmuramoyl-(N-acetylglucosamine)-L-alanyl-gamma-D-glutamyl-L-lysyl-D-alanyl-D-alanine  (cytosol)

9. Undecaprenyl-diphospho-N-acetylmuramoyl-(N-acetylglucosamine)-, EC 6.3.1.2
   ATP + NH3 + Undecaprenyl-diphospho-N-acetylmuramoyl-(N-acetylglucosamine)-L-alanyl-gamma-D-glutamyl-L-lysyl-D-alanyl-D-alanine → ADP + Phosphate + H+ + Undecaprenyl-diphospho-N-acetylmuramoyl-(N-acetylglucosamine)-L-alanyl-D-isoglutaminyl-L-lysyl-D-alanyl-D-alanine  (cytosol)

10. Undecaprenyl-diphosphate phosphohydrolase, EC 3.6.1.27
   H2O + Bactoprenyl diphosphate → Phosphate + H+ + Undecaprenylphosphate  (cytosol)

Subsystem: Peptidoglycan biosynthesis